Organism: Solanum tuberosum
Source: MapMan bin assignment (PLAZA 5.0)

Genes assigned to this bin (1):
- LOC102601579 (zinc finger CCCH domain-containing protein 16)

MapMan bin: Protein translocation > nucleus > nucleocytoplasmic transport > nuclear pore complex (NPC) > cytoplasmic filaments > nucleoporin (CG1)
Identifier: 23.5.1.1.7.2
Parent bin: Protein translocation > nucleus > nucleocytoplasmic transport > nuclear pore complex (NPC) > cytoplasmic filaments
